L-proline biosynthesis in Microterricola gilva

Class: Amino-acid biosynthesis. Proteins placed by automatic annotation (unreviewed entries).

Sub-pathway: L-glutamate 5-semialdehyde from L-glutamate
Step 1 of 2: glutamate 5-kinase (EC 2.7.2.11). Genes: proB (EV379_1434, A0A4Q8AKU5)
  L-glutamate + ATP = L-glutamyl 5-phosphate + ADP [RHEA:14877]
Step 2 of 2: glutamate-5-semialdehyde dehydrogenase (EC 1.2.1.41). Genes: proA (EV379_1435, A0A4Q8AMG0)
  L-glutamate 5-semialdehyde + phosphate + NADP(+) = L-glutamyl 5-phosphate + NADPH + H(+) [RHEA:19541]

Sub-pathway: L-proline from L-glutamate 5-semialdehyde
Step 1 of 1: pyrroline-5-carboxylate reductase (EC 1.5.1.2). Genes: proC (EV379_3078, A0A4Q8APT7)
  L-proline + NADP(+) = (S)-1-pyrroline-5-carboxylate + NADPH + 2 H(+) [RHEA:14109]
  L-proline + NAD(+) = (S)-1-pyrroline-5-carboxylate + NADH + 2 H(+) [RHEA:14105]

Not placed at a step:
Other members. Genes: EV379_3199 (A0A4Q8AQ47)
